Organism: Zea mays M162W
Source: MaizeGDB_E2P2_M162W E2P2 pathway table (computationally predicted pathway/genome database)

Reaction steps:
1. a homogalacturonan + UDP-α-D-galacturonate => a homogalacturonan + UDP (EC 2.4.1.43)
   enzyme: polygalacturonate 4-alpha-galacturonosyltransferase, encoded by Zm00033ab009330, Zm00033ab015190, Zm00033ab016830, Zm00033ab018620, Zm00033ab020780, Zm00033ab031340, Zm00033ab054830, Zm00033ab056290, Zm00033ab072520, Zm00033ab079270, Zm00033ab105700, Zm00033ab107050, Zm00033ab109140, Zm00033ab117270, Zm00033ab120700, Zm00033ab127070, Zm00033ab141880, Zm00033ab143570, Zm00033ab152880, Zm00033ab163490, Zm00033ab180540, Zm00033ab206680, Zm00033ab206920, Zm00033ab229760, Zm00033ab241810, Zm00033ab253460, Zm00033ab255700, Zm00033ab268990, Zm00033ab338950, Zm00033ab349210, Zm00033ab350740, Zm00033ab393220, Zm00033ab393820, Zm00033ab415590, Zm00033ab417930, Zm00033ab419280, Zm00033ab423360, Zm00033ab428830, Zm00033ab438850, Zm00033ab452260, Zm00033ab456950
2. S-adenosyl-L-methionine + a homogalacturonan => methyl-esterified homogalacturonan + S-adenosyl-L-homocysteine + H+ (EC 2.1.1)
   no enzyme is linked to this step in the database

Genes (41): Zm00033ab009330, Zm00033ab015190, Zm00033ab016830, Zm00033ab018620, Zm00033ab020780, Zm00033ab031340, Zm00033ab054830, Zm00033ab056290, Zm00033ab072520, Zm00033ab079270, Zm00033ab105700, Zm00033ab107050, Zm00033ab109140, Zm00033ab117270, Zm00033ab120700, Zm00033ab127070, Zm00033ab141880, Zm00033ab143570, Zm00033ab152880, Zm00033ab163490, Zm00033ab180540, Zm00033ab206680, Zm00033ab206920, Zm00033ab229760, Zm00033ab241810, Zm00033ab253460, Zm00033ab255700, Zm00033ab268990, Zm00033ab338950, Zm00033ab349210, Zm00033ab350740, Zm00033ab393220, Zm00033ab393820, Zm00033ab415590, Zm00033ab417930, Zm00033ab419280, Zm00033ab423360, Zm00033ab428830, Zm00033ab438850, Zm00033ab452260, Zm00033ab456950

The pathway described above is: homogalacturonan biosynthesis

Identifier: PWY-1061
Synonyms: pectin biosynthesis
Pathway class: Primary Cell Wall; Polysaccharide Biosynthesis
Linked pathways: UDP-α-D-galacturonate -> UDP-α-D-galacturonate biosynthesis II (from D-galacturonate) -> UDP-α-D-galacturonate biosynthesis I (from UDP-D-glucuronate)
Evidence in the reference record: experimental
References: PMID 11554482, 11553763, 10482684, 10805450, 15563616

Summary (from the reference record of this pathway):
Homogalacturonan (HGA) is a linear chain of 1,4-linked a-D-galacturonic acid residues in which some of the carboxyl groups are methyl esterified. HGA accounts for up to 60% of the pectin found in primary cell walls of all plants. To synthesize HGA, UDP-galacturonate is formed from UDP-glucuronate in the cytosol. UDP- galacturonate is then transported into the Golgi by a proposed UDP- galacturonate:UMP antiporter. The galacturonate residue is transferred onto a growing HGA chain. Some of the newly added galacturonate residues are methyl esterifed at the C-6 carboxyl group. Vesicles containing the newly synthesized HGA are targeted to and fuse with the plasmamembrane thereby releasing the HGA into the exocellular space for subsequent incorporation into the wall.
